Peptidoglycan biosynthesis - Microbacter sp. GSS18
KEGG pathway mica00550
Organism: Microbacter sp. GSS18 (Prokaryotes > Bacteria > Bacteroidota > Microbacter)
Projected from a reference pathway through KEGG orthologs, so not all of it need apply to this organism.
Class: Metabolism > Glycan biosynthesis and metabolism

Reactions
  UDP-N-acetyl-alpha-D-glucosamine => UDP-N-acetyl-3-(1-carboxyvinyl)-D-glucosamine. Phosphoenolpyruvate + UDP-N-acetyl-alpha-D-glucosamine <=> UDP-N-acetyl-3-(1-carboxyvinyl)-D-glucosamine + Orthophosphate (R00660, EC 2.5.1.7). Catalysed by UDP-N-acetylglucosamine 1-carboxyvinyltransferase: murA (P0L94_03730).
  UDP-N-acetyl-3-(1-carboxyvinyl)-D-glucosamine => UDP-N-acetylmuramate. UDP-N-acetylmuramate + NAD+ <=> UDP-N-acetyl-3-(1-carboxyvinyl)-D-glucosamine + NADH + H+ (R03191, EC 1.3.1.98). Catalysed by UDP-N-acetylmuramate dehydrogenase: P0L94_18485.
  UDP-N-acetylmuramate => UDP-N-acetylmuramoyl-L-alanine. ATP + UDP-N-acetylmuramate + L-Alanine <=> ADP + Orthophosphate + UDP-N-acetylmuramoyl-L-alanine (R03193, EC 6.3.2.8). Catalysed by UDP-N-acetylmuramate--alanine ligase: murC (P0L94_06180).
  UDP-N-acetylmuramoyl-L-alanine => UDP-N-acetylmuramoyl-L-alanyl-D-glutamate. ATP + UDP-N-acetylmuramoyl-L-alanine + D-Glutamate <=> ADP + Orthophosphate + UDP-N-acetylmuramoyl-L-alanyl-D-glutamate (R02783, EC 6.3.2.9). Catalysed by UDP-N-acetylmuramoylalanine--D-glutamate ligase: murD (P0L94_06195).
  UDP-N-acetylmuramoyl-L-alanyl-gamma-D-glutamyl-L-lysine + D-Alanyl-D-alanine => UDPMurNAc(oyl-L-Ala-D-gamma-Glu-L-Lys-D-Ala-D-Ala). ATP + UDP-N-acetylmuramoyl-L-alanyl-gamma-D-glutamyl-L-lysine + D-Alanyl-D-alanine <=> ADP + Orthophosphate + UDPMurNAc(oyl-L-Ala-D-gamma-Glu-L-Lys-D-Ala-D-Ala) (R04573, EC 6.3.2.10). Catalysed by UDP-N-acetylmuramoyl-tripeptide--D-alanyl-D-alanine ligase: P0L94_06205.
  UDPMurNAc(oyl-L-Ala-D-gamma-Glu-L-Lys-D-Ala-D-Ala) + di-trans,poly-cis-Undecaprenyl phosphate => MurAc(oyl-L-Ala-D-gamma-Glu-L-Lys-D-Ala-D-Ala)-diphospho-undecaprenol. UDPMurNAc(oyl-L-Ala-D-gamma-Glu-L-Lys-D-Ala-D-Ala) + di-trans,poly-cis-Undecaprenyl phosphate <=> UMP + MurAc(oyl-L-Ala-D-gamma-Glu-L-Lys-D-Ala-D-Ala)-diphospho-undecaprenol (R05629, EC 2.7.8.13). Catalysed by phospho-N-acetylmuramoyl-pentapeptide-transferase: mraY (P0L94_06200).
  MurAc(oyl-L-Ala-D-gamma-Glu-L-Lys-D-Ala-D-Ala)-diphospho-undecaprenol => Undecaprenyl-diphospho-N-acetylmuramoyl-(N-acetylglucosamine)-L-alanyl-gamma-D-glutamyl-L-lysyl-D-alanyl-D-alanine. MurAc(oyl-L-Ala-D-gamma-Glu-L-Lys-D-Ala-D-Ala)-diphospho-undecaprenol + UDP-N-acetyl-alpha-D-glucosamine <=> Undecaprenyl-diphospho-N-acetylmuramoyl-(N-acetylglucosamine)-L-alanyl-gamma-D-glutamyl-L-lysyl-D-alanyl-D-alanine + UDP (R05662, EC 2.4.1.227). Catalysed by UDP-N-acetylglucosamine--N-acetylmuramyl-(pentapeptide) pyrophosphoryl-undecaprenol N-acetylglucosamine transferase: P0L94_06185.
  UDP-N-acetylmuramoyl-L-alanyl-D-glutamate => UDP-N-acetylmuramoyl-L-alanyl-gamma-D-glutamyl-meso-2,6-diaminopimelate. ATP + UDP-N-acetylmuramoyl-L-alanyl-D-glutamate + meso-2,6-Diaminoheptanedioate <=> ADP + Orthophosphate + UDP-N-acetylmuramoyl-L-alanyl-gamma-D-glutamyl-meso-2,6-diaminopimelate (R02788, EC 6.3.2.13). Catalysed by UDP-N-acetylmuramoyl-L-alanyl-D-glutamate--2,6-diaminopimelate ligase: P0L94_07615.
  UDP-N-acetylmuramoyl-L-alanyl-gamma-D-glutamyl-meso-2,6-diaminopimelate + D-Alanyl-D-alanine => UDP-N-acetylmuramoyl-L-alanyl-D-glutamyl-6-carboxy-L-lysyl-D-alanyl-D-alanine. ATP + UDP-N-acetylmuramoyl-L-alanyl-gamma-D-glutamyl-meso-2,6-diaminopimelate + D-Alanyl-D-alanine <=> ADP + Orthophosphate + UDP-N-acetylmuramoyl-L-alanyl-D-glutamyl-6-carboxy-L-lysyl-D-alanyl-D-alanine (R04617, EC 6.3.2.10). Catalysed by UDP-N-acetylmuramoyl-tripeptide--D-alanyl-D-alanine ligase: P0L94_06205.
  UDP-N-acetylmuramoyl-L-alanyl-D-glutamyl-6-carboxy-L-lysyl-D-alanyl-D-alanine + di-trans,poly-cis-Undecaprenyl phosphate => Undecaprenyl-diphospho-N-acetylmuramoyl-L-alanyl-D-glutamyl-meso-2,6-diaminopimeloyl-D-alanyl-D-alanine. UDP-N-acetylmuramoyl-L-alanyl-D-glutamyl-6-carboxy-L-lysyl-D-alanyl-D-alanine + di-trans,poly-cis-Undecaprenyl phosphate <=> UMP + Undecaprenyl-diphospho-N-acetylmuramoyl-L-alanyl-D-glutamyl-meso-2,6-diaminopimeloyl-D-alanyl-D-alanine (R05630, EC 2.7.8.13). Catalysed by phospho-N-acetylmuramoyl-pentapeptide-transferase: mraY.
  Undecaprenyl-diphospho-N-acetylmuramoyl-L-alanyl-D-glutamyl-meso-2,6-diaminopimeloyl-D-alanyl-D-alanine => Undecaprenyl-diphospho-N-acetylmuramoyl-(N-acetylglucosamine)-L-alanyl-D-glutamyl-meso-2,6-diaminopimeloyl-D-alanyl-D-alanine. Undecaprenyl-diphospho-N-acetylmuramoyl-L-alanyl-D-glutamyl-meso-2,6-diaminopimeloyl-D-alanyl-D-alanine + UDP-N-acetyl-alpha-D-glucosamine <=> Undecaprenyl-diphospho-N-acetylmuramoyl-(N-acetylglucosamine)-L-alanyl-D-glutamyl-meso-2,6-diaminopimeloyl-D-alanyl-D-alanine + UDP (R05032, EC 2.4.1.227). Catalysed by UDP-N-acetylglucosamine--N-acetylmuramyl-(pentapeptide) pyrophosphoryl-undecaprenol N-acetylglucosamine transferase: P0L94_06185.
  UDP-N-acetyl-3-(1-carboxyvinyl)-D-glucosamine => UDP-N-acetylmuramate. UDP-N-acetylmuramate + NADP+ <=> UDP-N-acetyl-3-(1-carboxyvinyl)-D-glucosamine + NADPH + H+ (R03192, EC 1.3.1.98). Catalysed by UDP-N-acetylmuramate dehydrogenase: P0L94_18485.
  D-Alanine <=> D-Alanyl-D-alanine. ATP + 2 D-Alanine <=> ADP + Orthophosphate + D-Alanyl-D-alanine (R01150, EC 6.3.2.4). Catalysed by D-alanine-D-alanine ligase: P0L94_03745.
  trans,trans-Farnesyl diphosphate => di-trans,poly-cis-Undecaprenyl diphosphate. trans,trans-Farnesyl diphosphate + 8 Isopentenyl diphosphate <=> di-trans,poly-cis-Undecaprenyl diphosphate + 8 Diphosphate (R06447, EC 2.5.1.31). Catalysed by undecaprenyl diphosphate synthase: P0L94_04625.
  di-trans,poly-cis-Undecaprenyl diphosphate => di-trans,poly-cis-Undecaprenyl phosphate. di-trans,poly-cis-Undecaprenyl diphosphate + H2O <=> di-trans,poly-cis-Undecaprenyl phosphate + Orthophosphate (R05627, EC 3.6.1.27). Catalysed by undecaprenyl-diphosphatase: P0L94_05530.

Other genes on the map
  ftsW (P0L94_06190): putative lipid II flippase FtsW [K03588; EC 2.4.99.28]
  P0L94_14305: FtsW/RodA/SpoVE family cell cycle protein [K03588; EC 2.4.99.28]
  P0L94_06210: penicillin-binding protein 2 [K03587; EC 3.4.16.4]
  P0L94_14300: penicillin-binding transpeptidase domain-containing protein [K05364]
  P0L94_15040: M15 family metallopeptidase [K07260; EC 3.4.17.14]
